Menaquinone biosynthesis in Hermetia illucens

Class: Quinol/quinone metabolism. Proteins placed by automatic annotation (unreviewed entries).

Other members. Genes: HERILL_LOCUS3231 (A0A7R8YQ25)
